One subsystem of EMBL GEMs Actinomyces marimammalium DSM 15383, a genome-scale metabolic model of Actinomyces marimammalium DSM 15383: 47 reactions and 11 genes.
The model file names no subsystems; reactions are grouped by the subsystem or pathway that their identifiers have in BiGG, VMH, KEGG or MetaCyc, so a group may be only a fragment of its pathway.

1. 2-acyl-glycerophospho-ethanolamine acyltransferase (n-C12:0)
   2-Acyl-sn-glycero-3-phosphoethanolamine (n-C12:0) + ATP + Dodecanoate (n-C12:0) -> AMP + Phosphatidylethanolamine (didodecanoyl, n-C12:0) + Diphosphate  (cytosol)

2. 2-acyl-glycerophospho-ethanolamine acyltransferase (n-C14:0)
   2-Acyl-sn-glycero-3-phosphoethanolamine (n-C14:0) + ATP + Tetradecanoate (n-C14:0) -> AMP + Phosphatidylethanolamine (ditetradecanoyl, n-C14:0) + Diphosphate  (cytosol)

3. 2-acyl-glycerophospho-ethanolamine acyltransferase (n-C14:1)
   2-Acyl-sn-glycero-3-phosphoethanolamine (n-C14:1) + ATP + Tetradecenoate (n-C14:1) -> AMP + Phosphatidylethanolamine (ditetradec-7-enoyl, n-C14:1) + Diphosphate  (cytosol)

4. 2-acyl-glycerophospho-ethanolamine acyltransferase (n-C16:1)
   2-Acyl-sn-glycero-3-phosphoethanolamine (n-C16:1) + ATP + Hexadecenoate (n-C16:1) -> AMP + Phosphatidylethanolamine (dihexadec-9enoyl, n-C16:1) + Diphosphate  (cytosol)

5. 2-acyl-glycerophospho-ethanolamine acyltransferase (n-C18:1)
   2-Acyl-sn-glycero-3-phosphoethanolamine (n-C18:1) + ATP + Octadecenoate (n-C18:1) -> AMP + Phosphatidylethanolamine (dioctadec-11-enoyl, n-C18:1) + Diphosphate  (cytosol)

6. 2-acyl-glycerophospho-glycerol acyltransferase (n-C12:0)
   2-Acyl-sn-glycero-3-phosphoglycerol (n-C12:0) + ATP + Dodecanoate (n-C12:0) -> AMP + Phosphatidylglycerol (didodecanoyl, n-C12:0) + Diphosphate  (cytosol)

7. 2-acyl-glycerophospho-glycerol acyltransferase (n-C14:0)
   2-Acyl-sn-glycero-3-phosphoglycerol (n-C14:0) + ATP + Tetradecanoate (n-C14:0) -> AMP + Phosphatidylglycerol (ditetradecanoyl, n-C14:0) + Diphosphate  (cytosol)

8. 2-acyl-glycerophospho-glycerol acyltransferase (n-C14:1)
   2-Acyl-sn-glycero-3-phosphoglycerol (n-C14:1) + ATP + Tetradecenoate (n-C14:1) -> AMP + Phosphatidylglycerol (ditetradec-7-enoyl, n-C14:1) + Diphosphate  (cytosol)

9. 2-acyl-glycerophospho-glycerol acyltransferase (n-C16:1)
   2-Acyl-sn-glycero-3-phosphoglycerol (n-C16:1) + ATP + Hexadecenoate (n-C16:1) -> AMP + Phosphatidylglycerol (dihexadec-9-enoyl, n-C16:1) + Diphosphate  (cytosol)

10. 2-acyl-glycerophospho-glycerol acyltransferase (n-C18:1)
   2-Acyl-sn-glycero-3-phosphoglycerol (n-C18:1) + ATP + Octadecenoate (n-C18:1) -> AMP + Phosphatidylglycerol (dioctadec-11-enoyl, n-C18:1) + Diphosphate  (cytosol)

11. Glycerophosphodiester phosphodiesterase (Glycerophosphoglycerol), EC 3.1.4.46
   Glycerophosphoglycerol + H2O -> Glycerol + Glycerol 3-phosphate + H+  (cytosol)
   Genes: WP_075361125.1 or WP_075361983.1

12. Glycerol-3-phosphate acyltransferase (C16:0), EC 2.3.1.15
   Glycerol 3-phosphate + Palmitoyl-ACP (n-C16:0ACP) -> 1-hexadecanoyl-sn-glycerol 3-phosphate + Acyl carrier protein  (cytosol)

13. 1-hexadecanoyl-sn-glycerol 3-phosphate O-acyltransferase (n-C16:0), EC 2.3.1.51
   1-hexadecanoyl-sn-glycerol 3-phosphate + Palmitoyl-ACP (n-C16:0ACP) -> Acyl carrier protein + 1,2-dihexadecanoyl-sn-glycerol 3-phosphate  (cytosol)
   Genes: WP_075361258.1 or WP_075361600.1

14. CDP-diacylglycerol synthetase (n-C16:0), EC 2.7.7.41
   CTP + H+ + 1,2-dihexadecanoyl-sn-glycerol 3-phosphate -> CDP-1,2-dihexadecanoylglycerol + Diphosphate  (cytosol)
   Genes: WP_084543705.1

15. Phosphatidylglycerol synthase (n-C16:0), EC 2.7.8.5
   CDP-1,2-dihexadecanoylglycerol + Glycerol 3-phosphate -> CMP + H+ + Phosphatidylglycerophosphate (dihexadecanoyl, n-C16:0)  (cytosol)
   Genes: WP_075361508.1

16. Phosphatidylglycerol phosphate phosphatase (n-C16:0), EC 3.1.3.27
   H2O + Phosphatidylglycerophosphate (dihexadecanoyl, n-C16:0) -> Phosphatidylglycerol (dihexadecanoyl, n-C16:0) + Phosphate  (cytosol)

17. Phosphatidylserine syntase (n-C16:0), EC 2.7.8.8
   CDP-1,2-dihexadecanoylglycerol + L-Serine -> CMP + H+ + Phosphatidylserine (dihexadecanoyl, n-C16:0)  (cytosol)

18. Phosphatidylserine decarboxylase (n-C16:0), EC 4.1.1.65
   H+ + Phosphatidylserine (dihexadecanoyl, n-C16:0) -> CO2 + Phosphatidylethanolamine (dihexadecanoyl, n-C16:0)  (cytosol)

19. Glycerol-3-phosphate acyltransferase (C18:0), EC 2.3.1.15
   Glycerol 3-phosphate + Octadecanoyl-ACP (n-C18:0ACP) -> 1-octadecanoyl-sn-glycerol 3-phosphate + Acyl carrier protein  (cytosol)

20. 1-octadecanoyl-sn-glycerol 3-phosphate O-acyltransferase (n-C18:0), EC 2.3.1.51
   1-octadecanoyl-sn-glycerol 3-phosphate + Octadecanoyl-ACP (n-C18:0ACP) -> Acyl carrier protein + 1,2-dioctadecanoyl-sn-glycerol 3-phosphate  (cytosol)
   Genes: WP_075361600.1

21. CDP-diacylglycerol synthetase (n-C18:0), EC 2.7.7.41
   CTP + H+ + 1,2-dioctadecanoyl-sn-glycerol 3-phosphate -> CDP-1,2-dioctadecanoylglycerol + Diphosphate  (cytosol)

22. Phosphatidylserine syntase (n-C18:0), EC 2.7.8.8
   CDP-1,2-dioctadecanoylglycerol + L-Serine -> CMP + H+ + Phosphatidylserine (dioctadecanoyl, n-C18:0)  (cytosol)

23. Phosphatidylserine decarboxylase (n-C18:0), EC 4.1.1.65
   H+ + Phosphatidylserine (dioctadecanoyl, n-C18:0) -> CO2 + Phosphatidylethanolamine (dioctadecanoyl, n-C18:0)  (cytosol)

24. Glycerol-3-phosphate dehydrogenase (NAD), EC 1.1.1.94
   Glycerol 3-phosphate + Nicotinamide adenine dinucleotide <-> Dihydroxyacetone phosphate + H+ + Nicotinamide adenine dinucleotide - reduced  (cytosol)
   Genes: WP_075361597.1 or WP_075361963.1

25. Lysophospholipase L2 (2-acylglycerophosphoethanolamine, n-C16:0), EC 3.1.1.5
   2-Acyl-sn-glycero-3-phosphoethanolamine (n-C16:0) + H2O -> Sn-Glycero-3-phosphoethanolamine + H+ + Hexadecanoate (n-C16:0)  (cytosol)
   Genes: WP_075361780.1

26. Glycerophosphodiester phosphodiesterase (Glycerophosphoethanolamine), EC 3.1.4.46
   Sn-Glycero-3-phosphoethanolamine + H2O -> Ethanolamine + Glycerol 3-phosphate + H+  (cytosol)
   Genes: WP_075361005.1 or WP_075361125.1 or WP_075361983.1

27. Lysophospholipase L2 (2-acylglycerophosphoethanolamine, n-C18:0), EC 3.1.1.5
   2-Acyl-sn-glycero-3-phosphoethanolamine (n-C18:0) + H2O -> Sn-Glycero-3-phosphoethanolamine + H+ + Octadecanoate (n-C18:0)  (cytosol)
   Genes: WP_075361780.1

28. 2-acyl-glycerophospho-glycerol acyltransferase (n-C18:0)
   2-Acyl-sn-glycero-3-phosphoglycerol (n-C18:0) + ATP + Octadecanoate (n-C18:0) -> AMP + Phosphatidylglycerol (dioctadecanoyl, n-C18:0) + Diphosphate  (cytosol)

29. Phosphatidylglycerol phosphate phosphatase (periplasm, n-C16:0), EC 3.1.3.27
   H2O + Phosphatidylglycerophosphate (dihexadecanoyl, n-C16:0) -> Phosphatidylglycerol (dihexadecanoyl, n-C16:0) + Phosphate  (periplasm)

30. Cardiolipin synthase (periplasmic, n-C16:0)
   2 Phosphatidylglycerol (dihexadecanoyl, n-C16:0) <-> Cardiolipin (tetrahexadecanoyl, n-C16:0) + Glycerol  (periplasm)
   Genes: WP_075361810.1

31. Cardiolipin hydrolase (periplasm, n-C16:0)
   Cardiolipin (tetrahexadecanoyl, n-C16:0) + H2O -> H+ + 1,2-dihexadecanoyl-sn-glycerol 3-phosphate + Phosphatidylglycerol (dihexadecanoyl, n-C16:0)  (periplasm)

32. Phospholipase A2 (phosphatidate, n-C16:0) (periplasm), EC 3.1.1.4
   H2O + 1,2-dihexadecanoyl-sn-glycerol 3-phosphate -> 1-hexadecanoyl-sn-glycerol 3-phosphate + H+ + Hexadecanoate (n-C16:0)  (periplasm)

33. Lysophospholipase L1 (2-acylglycerophosphotidate, n-C16:0) (periplasm), EC 3.1.1.5
   1-hexadecanoyl-sn-glycerol 3-phosphate + H2O -> Glycerol 3-phosphate + H+ + Hexadecanoate (n-C16:0)  (periplasm)

34. Phospholipase A1 (phosphatidylethanolamine, n-C12:0) (periplasm)
   H2O + Phosphatidylethanolamine (didodecanoyl, n-C12:0) -> 2-Acyl-sn-glycero-3-phosphoethanolamine (n-C12:0) + Dodecanoate (n-C12:0) + H+  (periplasm)

35. Phospholipase A1 (phosphatidylethanolamine, n-C14:0) (periplasm)
   H2O + Phosphatidylethanolamine (ditetradecanoyl, n-C14:0) -> 2-Acyl-sn-glycero-3-phosphoethanolamine (n-C14:0) + H+ + Tetradecanoate (n-C14:0)  (periplasm)

36. Phospholipase A1 (phosphatidylethanolamine, n-C14:1) (periplasm)
   H2O + Phosphatidylethanolamine (ditetradec-7-enoyl, n-C14:1) -> 2-Acyl-sn-glycero-3-phosphoethanolamine (n-C14:1) + H+ + Tetradecenoate (n-C14:1)  (periplasm)

37. Phospholipase A1 (phosphatidylethanolamine, n-C16:0) (periplasm), EC 3.1.1.32
   H2O + Phosphatidylethanolamine (dihexadecanoyl, n-C16:0) -> 2-Acyl-sn-glycero-3-phosphoethanolamine (n-C16:0) + H+ + Hexadecanoate (n-C16:0)  (periplasm)

38. Phospholipase A1 (phosphatidylethanolamine, n-C16:1) (periplasm)
   H2O + Phosphatidylethanolamine (dihexadec-9enoyl, n-C16:1) -> 2-Acyl-sn-glycero-3-phosphoethanolamine (n-C16:1) + H+ + Hexadecenoate (n-C16:1)  (periplasm)

39. Phospholipase A1 (phosphatidylethanolamine, n-C18:0) (periplasm), EC 3.1.1.32
   H2O + Phosphatidylethanolamine (dioctadecanoyl, n-C18:0) -> 2-Acyl-sn-glycero-3-phosphoethanolamine (n-C18:0) + H+ + Octadecanoate (n-C18:0)  (periplasm)

40. Phospholipase A1 (phosphatidylethanolamine, n-C18:1) (periplasm)
   H2O + Phosphatidylethanolamine (dioctadec-11-enoyl, n-C18:1) -> 2-Acyl-sn-glycero-3-phosphoethanolamine (n-C18:1) + H+ + Octadecenoate (n-C18:1)  (periplasm)

41. Phospholipase A1 (phosphatidylglycerol, n-C12:0) (periplasm)
   H2O + Phosphatidylglycerol (didodecanoyl, n-C12:0) -> 2-Acyl-sn-glycero-3-phosphoglycerol (n-C12:0) + Dodecanoate (n-C12:0) + H+  (periplasm)

42. Phospholipase A1 (phosphatidylglycerol, n-C14:0) (periplasm)
   H2O + Phosphatidylglycerol (ditetradecanoyl, n-C14:0) -> 2-Acyl-sn-glycero-3-phosphoglycerol (n-C14:0) + H+ + Tetradecanoate (n-C14:0)  (periplasm)

43. Phospholipase A1 (phosphatidylglycerol, n-C14:1) (periplasm)
   H2O + Phosphatidylglycerol (ditetradec-7-enoyl, n-C14:1) -> 2-Acyl-sn-glycero-3-phosphoglycerol (n-C14:1) + H+ + Tetradecenoate (n-C14:1)  (periplasm)

44. Phospholipase A1 (phosphatidylglycerol, n-C16:1) (periplasm)
   H2O + Phosphatidylglycerol (dihexadec-9-enoyl, n-C16:1) -> 2-Acyl-sn-glycero-3-phosphoglycerol (n-C16:1) + H+ + Hexadecenoate (n-C16:1)  (periplasm)

45. Phospholipase A1 (phosphatidylglycerol, n-C18:0) (periplasm)
   H2O + Phosphatidylglycerol (dioctadecanoyl, n-C18:0) -> 2-Acyl-sn-glycero-3-phosphoglycerol (n-C18:0) + H+ + Octadecanoate (n-C18:0)  (periplasm)

46. Phospholipase A1 (phosphatidylglycerol, n-C18:1) (periplasm)
   H2O + Phosphatidylglycerol (dioctadec-11-enoyl, n-C18:1) -> 2-Acyl-sn-glycero-3-phosphoglycerol (n-C18:1) + H+ + Octadecenoate (n-C18:1)  (periplasm)

47. Sulfite reductase
   5 H+ + 3 Nicotinamide adenine dinucleotide - reduced + Sulfite -> 3 H2O + Hydrogen sulfide + 3 Nicotinamide adenine dinucleotide  (cytosol)

Genes: WP_075361258.1, WP_075361600.1, WP_075361810.1, WP_084543705.1, WP_075361597.1, WP_075361963.1, WP_075361005.1, WP_075361125.1, WP_075361983.1, WP_075361780.1, WP_075361508.1

Subsystem: Glycerophospholipid metabolism